Organism: Mesorhizobium atlanticum. Proteins placed by automatic annotation (unreviewed entries).

Sub-pathway: L-leucine from 3-methyl-2-oxobutanoate
Step 1 of 4: 2-isopropylmalate synthase (EC 2.3.3.13). Genes: leuA (DPM35_07890, A0A330GVX3)
  3-methyl-2-oxobutanoate + acetyl-CoA + H2O = (2S)-2-isopropylmalate + CoA + H(+) [RHEA:21524]
Step 2 of 4: 3-isopropylmalate dehydratase (EC 4.2.1.33). Genes: leuD (DPM35_18740, A0A330GNG0), leuC (DPM35_18275, A0A330GSH5)
  (2R,3S)-3-isopropylmalate = (2S)-2-isopropylmalate [RHEA:32287]
Step 3 of 4: 3-isopropylmalate dehydrogenase (EC 1.1.1.85). Genes: leuB (DPM35_18715, A0A330GT46)
  (2R,3S)-3-isopropylmalate + NAD(+) = 4-methyl-2-oxopentanoate + CO2 + NADH [RHEA:32271]
Step 4 of 4: branched-chain-amino-acid transaminase (EC 2.6.1.42). Genes: ilvE (DPM35_08415, A0A330H1A2)
  L-leucine + 2-oxoglutarate = 4-methyl-2-oxopentanoate + L-glutamate [RHEA:18321]
  L-valine + 2-oxoglutarate = 3-methyl-2-oxobutanoate + L-glutamate [RHEA:24813]
  L-isoleucine + 2-oxoglutarate = (S)-3-methyl-2-oxopentanoate + L-glutamate [RHEA:24801]

Pathway: L-leucine biosynthesis (amino-acid biosynthesis) in Mesorhizobium atlanticum.
